MAD1L1: predicted functional interactions
Reactome functional interaction network. Organism: Homo sapiens.

MAD1L1 has a predicted functional interaction (classifier score) with HAUS1 (0.93), KLHL22 (0.90), TPR (0.96), TRIP13 (0.88), TTK (0.94).